A KEGG organism pathway
Organism: Corynebacterium amycolatum (Prokaryotes > Bacteria > Actinomycetota > Corynebacterium)
The steps and any description are KEGG's general ones. This genome's genes are matched to them by orthology.

## Reactions
* N-Monomethyl-2-aminoethylphosphonate => Phosphonoacetaldehyde. N-Monomethyl-2-aminoethylphosphonate + Oxygen + H2O <=> Phosphonoacetaldehyde + Methylamine + Hydrogen peroxide (R13384, EC 1.5.3.27). Catalysed by 2-(methylaminoethyl)phosphonate oxidase: I6I65_03050.
* 2-Aminoethylphosphonate => Phosphonoacetaldehyde. 2-Aminoethylphosphonate + Oxygen + H2O <=> Phosphonoacetaldehyde + Ammonia + Hydrogen peroxide (R13389, EC 1.5.3.27). Catalysed by 2-(methylaminoethyl)phosphonate oxidase: I6I65_03050.

The pathway described above: Phosphonate and phosphinate metabolism - Corynebacterium amycolatum
KEGG pathway camc00440
Class: Metabolism > Metabolism of other amino acids

Natural products containing carbon-phosphorous bonds, so-called C-P compounds, are derivatives of phosphonate and phosphinate with substitution of alkyl group for hydrogen of phosphorus-hydrogen bonds. C-P compounds have been found in many organisms, but only protists and bacteria, mostly Actinobacteria, have biosynthetic capacity. A common reaction in the biosynthetic pathway is C-P bond forming reaction from phosphoenolpyruvate (PEP) to phosphonopyruvate (PnPy) catalyzed by PEP phosphomutase. 2-Aminoethylphosphonate (AEP) is the most abundant C-P compound in the natural world. AEP derivatives include phosphonoprotein, phosphonoglycan, and phosphonolipid. Other known C-P compounds are bioactive substances used in medicine (antibiotics) and agriculture (herbicide) such as fosfomycin, FR-33289, rhizocticin, and bialaphos.
